XMP biosynthesis via de novo pathway in Zophobihabitans entericus

Class: Purine metabolism. Proteins placed by automatic annotation (unreviewed entries).

Sub-pathway: XMP from IMP
Step 1 of 1: IMP dehydrogenase (EC 1.1.1.205). Genes: guaB (IPMB12_08890, A0A6G9IC26)
  IMP + NAD(+) + H2O = XMP + NADH + H(+) [RHEA:11708]
